Organism: Rhodinocichla rosea. Proteins placed by automatic annotation (unreviewed entries).

Sub-pathway: acetoacetate and fumarate from L-phenylalanine
Step 1 of 6: phenylalanine 4-monooxygenase (EC 1.14.16.1). Genes: Pah (RHOROS_R02473, A0A7K8RRR3)
  (6R)-L-erythro-5,6,7,8-tetrahydrobiopterin + L-phenylalanine + O2 = (4aS,6R)-4a-hydroxy-L-erythro-5,6,7,8-tetrahydrobiopterin + L-tyrosine [RHEA:20273]
Step 2 of 6: tyrosine transaminase (EC 2.6.1.5); aromatic-amino-acid transaminase (EC 2.6.1.57). Genes: Tat (RHOROS_R10202, A0A7K8S750)
  L-tyrosine + 2-oxoglutarate = 3-(4-hydroxyphenyl)pyruvate + L-glutamate [RHEA:15093]
Step 4 of 6: homogentisate 1,2-dioxygenase (EC 1.13.11.5). Genes: Hgd (RHOROS_R13567, A0A7K8SB34)
  homogentisate + O2 = 4-maleylacetoacetate + H(+) [RHEA:15449]
Step 5 of 6: maleylacetoacetate isomerase (EC 5.2.1.2); glutathione transferase (EC 2.5.1.18). Genes: Gstz1 (RHOROS_R07897, A0A7K8RK87)
  4-maleylacetoacetate = 4-fumarylacetoacetate [RHEA:14817]
  RX + glutathione = an S-substituted glutathione + a halide anion + H(+) [RHEA:16437]
Step 6 of 6: fumarylacetoacetase (EC 3.7.1.2). Genes: Fah (RHOROS_R07926, A0A7K8RGH5)
  4-fumarylacetoacetate + H2O = acetoacetate + fumarate + H(+) [RHEA:10244]

Pathway: L-phenylalanine degradation (amino-acid degradation) in Rhodinocichla rosea.
